A KEGG organism pathway
Organism: Lentilactobacillus curieae (Prokaryotes > Bacteria > Bacilli > Lentilactobacillus)
Derived from the reference map by orthology, which does not show that the pathway is active here.

Reactions:
* Nitric oxide => Nitrous oxide. 2 Nitric oxide + 2 Ferrocytochrome c + 2 H+ <=> Nitrous oxide + 2 Ferricytochrome c + H2O (R00294, EC 1.7.2.5). Catalysed by nitric oxide reductase subunit B: PL11_001325.
* Carbamoyl phosphate => Carbamate. ATP + Carbamate <=> ADP + Carbamoyl phosphate (R01395, EC 2.7.2.2). Catalysed by carbamate kinase: PL11_002490, PL11_002940.
* Ammonia => L-Glutamine. ATP + L-Glutamate + Ammonia <=> ADP + Orthophosphate + L-Glutamine (R00253, EC 6.3.1.2). Catalysed by glutamine synthetase: PL11_008690.
* L-Glutamate <=> Ammonia. L-Glutamate + NADP+ + H2O <=> 2-Oxoglutarate + Ammonia + NADPH + H+ (R00248, EC 1.4.1.4). Catalysed by glutamate dehydrogenase (NADP+): PL11_001680.

Name of this pathway: Nitrogen metabolism - Lentilactobacillus curieae
KEGG pathway lcu00910
Class: Metabolism > Energy metabolism

The biological process of the nitrogen cycle is a complex interplay among different microorganisms catalyzing different reactions, where nitrogen is found in various oxidation states ranging from +5 in nitrate to -3 in ammonia. The core nitrogen cycle involves four reduction pathways and two oxidation pathways. Nitrogen fixation is the process of reducing atmospheric molecular nitrogen to ammonia, a biologically useful reduced form incorporated into amino acids and other vital compounds. The ability of fixing atmospheric nitrogen by the nitrogenase enzyme complex is present in restricted prokaryotes (diazotrophs). The other reduction pathways are assimilatory nitrate reduction and dissimilatory nitrate reduction both for conversion to ammonia, and denitrification. Denitrification is a respiration in which nitrate or nitrite is reduced as a terminal electron acceptor under low oxygen or anoxic conditions, producing gaseous nitrogen compounds (N2, NO and N2O) to the atmosphere. The two oxidation pathways are nitrification and anaerobic ammonium oxidation (anammox). Nitrification is the oxidation of ammonia (NH3) with oxygen into nitrite followed by the oxidation of nitrite into nitrate. The first step is performed by ammonia-oxidizing microorganisms (e.g., Nitrosomonas and Nitrosococcus) and the second step by nitrite-oxidizing microorganisms (e.g., Nitrobacter). Anammox is a biochemical process of oxidizing ammonium (NH4+) into dinitrogen gas (N2) using nitrite as an electron acceptor. It occurs in the anammoxosome, a membrane bound compartment inside the cytoplasm, of anammox bacteria (e.g., Planctomycetes).
